# Phosphotransferase system (PTS) - Brachybacterium huguangmaarense
KEGG pathway bhq02060
Organism: Brachybacterium huguangmaarense (Prokaryotes > Bacteria > Actinomycetota > Brachybacterium)
The steps and any description are KEGG's general ones. This genome's genes are matched to them by orthology.
Class: Environmental Information Processing > Membrane transport

The phosphoenolpyruvate (PEP)-dependent phosphotransferase system (PTS) is a major mechanism used by bacteria for uptake of carbohydrates, particularly hexoses, hexitols, and disaccharides, where the source of energy is from PEP. The PTS consists of two general components, enzyme I (EI) and histidine phosphocarrier protein (HPr), and of membrane-bound sugar specific permeases (enzymes II). Each enzyme II (EII) complex consists of one or two hydrophobic integral membrane domains (domains C and D) and two hydrophilic domains (domains A and B). EII complexes may exist as distinct proteins or as a single multidomain protein. The PTS catalyzes the uptake of carbohydrates and their conversion into their respective phosphoesters during transport. There are four successive phosphoryl transfers in the PTS. Initial autophosphorylation of EI, using PEP as a substrate, is followed by transfer of the phosphoryl group from EI to HPr. EIIA catalyzes the self-phosphoryl transfer from HPr after which the phosphoryl group is transferred to histidine or cysteine residues of EIIB. The sugar is transported through the membrane-bound EIIC and is phosphorylated by the appropriate sugar-specific EIIB.

Interactions and regulation (reference wiring, genes placed by orthology):
Key: -> activation, -| inhibition, => induced expression, =| repressed expression, --- binding, -+- dissociation, ..> indirect effect, -/- lost interaction, ... state change.
ptsP -> BRM3_02730 [ptsH] (phosphorylation)
BRM3_02730 [ptsH] -> the complex of BRM3_03925 [crr] + BRM3_03930 [ptsG]; nagE; BRM3_03925 [crr]; BRM3_13485 [bglF]; BRM3_02720 [mtlA]; the complex of BRM3_03875 [srlE] + BRM3_03880 [srlA]; the complex of BRM3_03800 [gatB] + BRM3_03805 [gatC]; the complex of BRM3_04810 [ulaA] + BRM3_04815 [ulaC] (phosphorylation)
The complex of BRM3_03925 [crr] + BRM3_03930 [ptsG] is linked to D-Glucose 6-phosphate (relation type not given)
nagE is linked to N-Acetyl-D-glucosamine 6-phosphate (relation type not given)
BRM3_03925 [crr] is linked to Maltose 6'-phosphate/D-Glucose 6-phosphate (relation type not given)
BRM3_13485 [bglF] is linked to Arbutin 6-phosphate/Salicin 6-phosphate (relation type not given)
BRM3_03925 [crr] is linked to Arbutin 6-phosphate/Salicin 6-phosphate/6-Phospho-beta-D-glucosyl-(1,4)-D-glucose (relation type not given)
BRM3_03925 [crr] is linked to N-Acetylmuramic acid 6-phosphate (relation type not given)
BRM3_03925 [crr] is linked to alpha,alpha'-Trehalose 6-phosphate (relation type not given)
The complex of BRM3_03800 [gatB] + BRM3_03805 [gatC] is linked to Galactitol 1-phosphate (relation type not given)
The complex of BRM3_03875 [srlE] + BRM3_03880 [srlA] is linked to Sorbitol 6-phosphate (relation type not given)
BRM3_02720 [mtlA] is linked to D-Mannitol 1-phosphate (relation type not given)
The complex of BRM3_04810 [ulaA] + BRM3_04815 [ulaC] is linked to L-Ascorbate 6-phosphate (relation type not given)
BRM3_02730 [ptsH] -> BRM3_14880 [fruA] (phosphorylation)
D-Glucose is linked to the complex of BRM3_03925 [crr] + BRM3_03930 [ptsG] (relation type not given)
BRM3_14875 [fruK] is linked to beta-D-Fructose 1,6-bisphosphate (relation type not given)
N-Acetyl-D-glucosamine is linked to nagE (relation type not given)
Maltose/D-Glucose is linked to BRM3_03925 [crr] (relation type not given)
Arbutin/Salicin is linked to BRM3_13485 [bglF] (relation type not given)
Arbutin/Salicin/Cellobiose is linked to BRM3_03925 [crr] (relation type not given)
alpha,alpha-Trehalose is linked to BRM3_03925 [crr] (relation type not given)
N-Acetylmuramate is linked to BRM3_03925 [crr] (relation type not given)
D-Sorbitol is linked to the complex of BRM3_03875 [srlE] + BRM3_03880 [srlA] (relation type not given)
Galactitol is linked to the complex of BRM3_03800 [gatB] + BRM3_03805 [gatC] (relation type not given)
Mannitol is linked to BRM3_02720 [mtlA] (relation type not given)
Ascorbate is linked to the complex of BRM3_04810 [ulaA] + BRM3_04815 [ulaC] (relation type not given)

Genes:
ptsP (BRM3_02735): phosphoenolpyruvate--protein phosphotransferase [K08483; EC 2.7.3.9]
BRM3_02730: HPr family phosphocarrier protein [K02784]
BRM3_03925: PTS glucose transporter subunit IIA [K02777; EC 2.7.1.-]
BRM3_03930: PTS transporter subunit EIIC [K02779; EC 2.7.1.199]
nagE (BRM3_07675): N-acetylglucosamine-specific PTS transporter subunit IIBC [K02804; EC 2.7.1.193]
BRM3_13485: glucose PTS transporter subunit IIA [K02757; EC 2.7.1.-]
BRM3_02720: PTS sugar transporter subunit IIA [K02800; EC 2.7.1.197]
BRM3_03875: PTS sorbitol transporter subunit IIB [K02782; EC 2.7.1.198]
BRM3_03880: PTS glucitol/sorbitol transporter subunit IIC [K02783]
BRM3_03800: hypothetical protein [K02774; EC 2.7.1.200]
BRM3_03805: hypothetical protein [K02775]
BRM3_04815: PTS sugar transporter subunit IIA [K02821; EC 2.7.1.194]
BRM3_04810: PTS ascorbate transporter subunit IIC [K03475]
BRM3_14880: fructose-specific PTS transporter subunit EIIC [K02770; EC 2.7.1.202]
BRM3_14875: 1-phosphofructokinase family hexose kinase [K00882; EC 2.7.1.56]
